A KEGG organism pathway
Organism: Psychrobacter cibarius (Prokaryotes > Bacteria > other Gammaproteobacteria > Psychrobacter)
Genes are placed on KEGG's reference pathway by orthology. The organism may not use every step.

Reaction sequence 1
Step 1: Pyruvate => (S)-2-Acetolactate. (S)-2-Acetolactate + CO2 <=> 2 Pyruvate (R00226, EC 2.2.1.6). Catalysed by acetolactate synthase I/II/III large subunit: Q6344_03175, Q6344_08300; acetolactate synthase I/III small subunit: ilvN (Q6344_03180).
Step 2: (S)-2-Acetolactate <=> 3-Hydroxy-3-methyl-2-oxobutanoic acid (R05071, EC 1.1.1.86). Catalysed by ketol-acid reductoisomerase: ilvC (Q6344_03185).
Step 3: 3-Hydroxy-3-methyl-2-oxobutanoic acid <=> (R)-2,3-Dihydroxy-3-methylbutanoate. (R)-2,3-Dihydroxy-3-methylbutanoate + NADP+ <=> 3-Hydroxy-3-methyl-2-oxobutanoic acid + NADPH + H+ (R04440, EC 1.1.1.86). Catalysed by ketol-acid reductoisomerase: ilvC.
- Alternative to steps 2-3: (S)-2-Acetolactate => (R)-2,3-Dihydroxy-3-methylbutanoate. (R)-2,3-Dihydroxy-3-methylbutanoate + NADP+ <=> (S)-2-Acetolactate + NADPH + H+ (R04439, EC 1.1.1.86). Catalysed by ketol-acid reductoisomerase: ilvC.
Step 4: (R)-2,3-Dihydroxy-3-methylbutanoate => 3-Methyl-2-oxobutanoic acid. (R)-2,3-Dihydroxy-3-methylbutanoate <=> 3-Methyl-2-oxobutanoic acid + H2O (R04441, EC 4.2.1.9). Catalysed by dihydroxy-acid dehydratase: ilvD (Q6344_05515).
Step 5: 3-Methyl-2-oxobutanoic acid => L-Valine. L-Valine + 2-Oxoglutarate <=> 3-Methyl-2-oxobutanoic acid + L-Glutamate (R01214, EC 2.6.1.42). Catalysed by branched-chain amino acid aminotransferase: Q6344_06110.
Step 6: New starting compound: 2-Oxobutanoate => (S)-2-Aceto-2-hydroxybutanoate. Pyruvate + 2-Oxobutanoate <=> (S)-2-Aceto-2-hydroxybutanoate + CO2 (R08648, EC 2.2.1.6). Catalysed by acetolactate synthase I/II/III large subunit: Q6344_03175, Q6344_08300; acetolactate synthase I/III small subunit: ilvN.
Step 7: (S)-2-Aceto-2-hydroxybutanoate <=> (R)-3-Hydroxy-3-methyl-2-oxopentanoate (R05069, EC 1.1.1.86). Catalysed by ketol-acid reductoisomerase: ilvC.
Step 8: (R)-3-Hydroxy-3-methyl-2-oxopentanoate <=> (R)-2,3-Dihydroxy-3-methylpentanoate. (R)-2,3-Dihydroxy-3-methylpentanoate + NADP+ <=> (R)-3-Hydroxy-3-methyl-2-oxopentanoate + NADPH + H+ (R05068, EC 1.1.1.86). Catalysed by ketol-acid reductoisomerase: ilvC.
Step 9: (R)-2,3-Dihydroxy-3-methylpentanoate => (S)-3-Methyl-2-oxopentanoic acid. (R)-2,3-Dihydroxy-3-methylpentanoate <=> (S)-3-Methyl-2-oxopentanoic acid + H2O (R05070, EC 4.2.1.9). Catalysed by dihydroxy-acid dehydratase: ilvD.
Step 10: (S)-3-Methyl-2-oxopentanoic acid => L-Isoleucine. L-Isoleucine + 2-Oxoglutarate <=> (S)-3-Methyl-2-oxopentanoic acid + L-Glutamate (R02199, EC 2.6.1.42). Catalysed by branched-chain amino acid aminotransferase: Q6344_06110.

Reaction sequence 2
Step 1: 3-Methyl-2-oxobutanoic acid + Acetyl-CoA => alpha-Isopropylmalate. alpha-Isopropylmalate + CoA <=> Acetyl-CoA + 3-Methyl-2-oxobutanoic acid + H2O (R01213, EC 2.3.3.13). Catalysed by 2-isopropylmalate synthase: leuA (Q6344_06035).
Step 2: alpha-Isopropylmalate <=> (2R,3S)-3-Isopropylmalate. alpha-Isopropylmalate <=> 2-Isopropylmaleate + H2O (R03968, EC 4.2.1.33). Catalysed by 3-isopropylmalate/(R)-2-methylmalate dehydratase large subunit: leuC (Q6344_05055); 3-isopropylmalate/(R)-2-methylmalate dehydratase small subunit: leuD (Q6344_05065). Then: (2R,3S)-3-Isopropylmalate <=> 2-Isopropylmaleate + H2O (R04001, EC 4.2.1.33). Catalysed by 3-isopropylmalate/(R)-2-methylmalate dehydratase large subunit: leuC; 3-isopropylmalate/(R)-2-methylmalate dehydratase small subunit: leuD.
Step 3: (2R,3S)-3-Isopropylmalate => 4-Methyl-2-oxopentanoate. (2R,3S)-3-Isopropylmalate + NAD+ <=> (2S)-2-Isopropyl-3-oxosuccinate + NADH + H+ (R04426, EC 1.1.1.85). Catalysed by 3-isopropylmalate dehydrogenase: leuB (Q6344_05075). Then: 4-Methyl-2-oxopentanoate + CO2 <=> (2S)-2-Isopropyl-3-oxosuccinate (R01652). Non-enzymatic.

Reaction sequence 3 (genes listed for only part of it)
Step 1: Pyruvate => (R)-2-Methylmalate. Reaction R07399. No gene is listed for this step.
Step 2: (R)-2-Methylmalate => 2-Methylmaleate. (R)-2-Methylmalate <=> 2-Methylmaleate + H2O (R03896, EC 4.2.1.35). Catalysed by 3-isopropylmalate/(R)-2-methylmalate dehydratase large subunit: leuC; 3-isopropylmalate/(R)-2-methylmalate dehydratase small subunit: leuD.
Step 3: 2-Methylmaleate => D-erythro-3-Methylmalate. 2-Methylmaleate + H2O <=> D-erythro-3-Methylmalate (R03898, EC 4.2.1.35). Catalysed by 3-isopropylmalate/(R)-2-methylmalate dehydratase large subunit: leuC; 3-isopropylmalate/(R)-2-methylmalate dehydratase small subunit: leuD.
Step 4: D-erythro-3-Methylmalate => 2-Oxobutanoate. 2-Oxobutanoate + CO2 + NADH + H+ <=> D-erythro-3-Methylmalate + NAD+ (R00994, EC 1.1.1.85). Catalysed by 3-isopropylmalate dehydrogenase: leuB.

Further reactions
- L-Threonine => 2-Oxobutanoate. L-Threonine <=> 2-Oxobutanoate + Ammonia (R00996, EC 4.3.1.19). Catalysed by threonine dehydratase: ilvA (Q6344_07650).
- 3-Methyl-2-oxobutanoic acid <=> L-Valine. L-Valine + Pyruvate <=> 3-Methyl-2-oxobutanoic acid + L-Alanine (R01215, EC 2.6.1.66). Catalysed by valine--pyruvate aminotransferase: Q6344_14275; alanine-synthesizing transaminase: Q6344_09925.
- L-Leucine <=> 4-Methyl-2-oxopentanoate. L-Leucine + 2-Oxoglutarate <=> 4-Methyl-2-oxopentanoate + L-Glutamate (R01090, EC 2.6.1.42). Catalysed by branched-chain amino acid aminotransferase: Q6344_06110.

Name of this pathway: Valine, leucine and isoleucine biosynthesis - Psychrobacter cibarius
KEGG pathway pcia00290
Class: Metabolism > Amino acid metabolism

Modules complete in this genome
- Valine/isoleucine biosynthesis, pyruvate => valine / 2-oxobutanoate => isoleucine (M00019)
- Isoleucine biosynthesis, threonine => 2-oxobutanoate => isoleucine (M00570)
- Leucine biosynthesis, 2-oxoisovalerate => 2-oxoisocaproate (M00432)
